Carbohydrate-active enzymes of one genome, by CAZy family (locus or protein name [GenBank protein]).
GlycosylTransferases (GT) in 25 proteins

GT1
  OU421_03865 [WAI02016.1]
GT2
  OU421_10455 [WAI00829.1]
  OU421_11380 [WAI01006.1]
  OU421_10535 [WAI00844.1]
  OU421_10565 [WAI00850.1]
  OU421_12435 [WAI01202.1]
  OU421_10460 [WAI00830.1]
  OU421_08610 [WAI00489.1]
  OU421_04085 [WAI02058.1]
  OU421_01255 (AglJ) [WAI01529.1]
  OU421_09125 [WAI00587.1]
  OU421_10570 [WAI00851.1]
  OU421_10615 [WAI00860.1]
  OU421_12255 [WAI01169.1]
  OU421_12275 [WAI01173.1]
  OU421_07670 [WAI00311.1]
GT4
  OU421_12375 [WAI01190.1]
  OU421_12400 [WAI01195.1]
  OU421_12280 [WAI01174.1]
  OU421_12380 [WAI01191.1]
  OU421_10555 [WAI00848.1]
  OU421_10595 [WAI00856.1]
GT66
  OU421_07675 [WAI00312.1]
GTnc
  OU421_10590 [WAI00855.1]
  OU421_10550 [WAI00847.1]

Name of this entry: Methanogenium organophilum DSM 3596.